CDP-diacylglycerol biosynthesis in Pelotomaculum schinkii

Class: Phospholipid metabolism. Proteins placed by automatic annotation (unreviewed entries).

Sub-pathway: CDP-diacylglycerol from sn-glycerol 3-phosphate
Step 3 of 3: phosphatidate cytidylyltransferase (EC 2.7.7.41). Genes: cdsA (Psch_00267, A0A4Y7RCI9)
  a 1,2-diacyl-sn-glycero-3-phosphate + CTP + H(+) = a CDP-1,2-diacyl-sn-glycerol + diphosphate [RHEA:16229]
